Citrate cycle (TCA cycle) - Thiomicrospira aerophila
KEGG pathway tao00020
Organism: Thiomicrospira aerophila (Prokaryotes > Bacteria > other Gammaproteobacteria > Thiomicrospira)
Projected from a reference pathway through KEGG orthologs, so not all of it need apply to this organism.
Class: Metabolism > Carbohydrate metabolism

The citrate cycle (TCA cycle, Krebs cycle) is an important aerobic pathway for the final steps of the oxidation of carbohydrates and fatty acids. The cycle starts with acetyl-CoA, the activated form of acetate, derived from glycolysis and pyruvate oxidation for carbohydrates and from beta oxidation of fatty acids. The two-carbon acetyl group in acetyl-CoA is transferred to the four-carbon compound of oxaloacetate to form the six-carbon compound of citrate. In a series of reactions two carbons in citrate are oxidized to CO2 and the reaction pathway supplies NADH for use in the oxidative phosphorylation and other metabolic processes. The pathway also supplies important precursor metabolites including 2-oxoglutarate. At the end of the cycle the remaining four-carbon part is transformed back to oxaloacetate. According to the genome sequence data, many organisms seem to lack genes for the full cycle, but contain genes for specific segments.

## Citrate cycle, first carbon oxidation, oxaloacetate => 2-oxoglutarate (module M00010, complete in this genome)
Step 1: Oxaloacetate + Acetyl-CoA <=> Citrate. Citrate + CoA <=> Acetyl-CoA + H2O + Oxaloacetate (R00351, EC 2.3.3.1, 2.3.3.5). Catalysed by citrate synthase: THIAE_01070.
Step 2: Citrate <=> Isocitrate. Citrate <=> cis-Aconitate + H2O (R01325, EC 4.2.1.3). Catalysed by aconitate hydratase 2 / 2-methylisocitrate dehydratase: THIAE_05675. Then: Isocitrate <=> cis-Aconitate + H2O (R01900, EC 4.2.1.3). Catalysed by aconitate hydratase 2 / 2-methylisocitrate dehydratase: THIAE_05675. Alternatively: Citrate <=> Isocitrate (R01324, EC 4.2.1.3). Catalysed by aconitate hydratase 2 / 2-methylisocitrate dehydratase: THIAE_05675.
Step 3: Isocitrate => 2-Oxoglutarate. Isocitrate + NADP+ <=> Oxalosuccinate + NADPH + H+ (R01899, EC 1.1.1.42). Catalysed by isocitrate dehydrogenase: THIAE_00370. Then: Oxalosuccinate <=> 2-Oxoglutarate + CO2 (R00268, EC 1.1.1.42). Catalysed by isocitrate dehydrogenase: THIAE_00370. Alternatively: Isocitrate + NADP+ <=> 2-Oxoglutarate + CO2 + NADPH + H+ (R00267, EC 1.1.1.42). Catalysed by isocitrate dehydrogenase: THIAE_00370.

## Pyruvate oxidation, pyruvate => acetyl-CoA (module M00307, complete in this genome)
Step 1: Pyruvate + Thiamin diphosphate => 2-(alpha-Hydroxyethyl)thiamine diphosphate. Pyruvate + Thiamin diphosphate <=> 2-(alpha-Hydroxyethyl)thiamine diphosphate + CO2 (R00014, EC 1.2.4.1). Catalysed by pyruvate dehydrogenase E1 component: aceE (THIAE_05500).
Step 2: 2-(alpha-Hydroxyethyl)thiamine diphosphate + Enzyme N6-(lipoyl)lysine <=> [Dihydrolipoyllysine-residue acetyltransferase] S-acetyldihydrolipoyllysine + Thiamin diphosphate (R03270, EC 1.2.4.1). Catalysed by pyruvate dehydrogenase E1 component: aceE.
Step 3: [Dihydrolipoyllysine-residue acetyltransferase] S-acetyldihydrolipoyllysine <=> Acetyl-CoA + Enzyme N6-(dihydrolipoyl)lysine. Acetyl-CoA + Enzyme N6-(dihydrolipoyl)lysine <=> CoA + [Dihydrolipoyllysine-residue acetyltransferase] S-acetyldihydrolipoyllysine (R02569, EC 2.3.1.12). Catalysed by pyruvate dehydrogenase E2 component (dihydrolipoyllysine-residue acetyltransferase): THIAE_05495.
  Alternative to steps 1-3: Pyruvate => Acetyl-CoA. Pyruvate + CoA + NAD+ <=> Acetyl-CoA + CO2 + NADH + H+ (R00209, EC 1.2.1.104). Catalysed by pyruvate dehydrogenase E1 component: aceE; dihydrolipoyl dehydrogenase: THIAE_02515, THIAE_05490; pyruvate dehydrogenase E2 component (dihydrolipoyllysine-residue acetyltransferase): THIAE_05495.
Step 4: Enzyme N6-(dihydrolipoyl)lysine <=> Enzyme N6-(lipoyl)lysine. Enzyme N6-(dihydrolipoyl)lysine + NAD+ <=> Enzyme N6-(lipoyl)lysine + NADH + H+ (R07618, EC 1.8.1.4). Catalysed by dihydrolipoyl dehydrogenase: THIAE_02515, THIAE_05490.

## Citrate cycle (TCA cycle, Krebs cycle) (module M00009, partly present)
Step 1: Acetyl-CoA + Oxaloacetate <=> Citrate. Reaction R00351 (THIAE_01070), as in step 1 of module M00010.
Step 2: Citrate <=> Isocitrate. Reaction R01325 (THIAE_05675), as in step 2 of module M00010. Then: Reaction R01900 (THIAE_05675), as in step 2 of module M00010. Alternatively: Reaction R01324 (THIAE_05675), as in step 2 of module M00010.
Step 3: Isocitrate => 2-Oxoglutarate. Reaction R01899 (THIAE_00370), as in step 3 of module M00010. Then: Reaction R00268 (THIAE_00370), as in step 3 of module M00010. Alternatively: Reaction R00267 (THIAE_00370), as in step 3 of module M00010.
Step 4: 2-Oxoglutarate + Enzyme N6-(lipoyl)lysine => [Dihydrolipoyllysine-residue succinyltransferase] S-succinyldihydrolipoyllysine. Reaction R00621 then R03316 or R01700. No gene is listed for this step.
Step 5: [Dihydrolipoyllysine-residue succinyltransferase] S-succinyldihydrolipoyllysine <=> Succinyl-CoA + Enzyme N6-(dihydrolipoyl)lysine. Reaction R02570. No gene is listed for this step.
Step 6: Enzyme N6-(dihydrolipoyl)lysine <=> Enzyme N6-(lipoyl)lysine. Reaction R07618 (THIAE_02515, THIAE_05490), as in step 4 of module M00307.
Step 7: Succinyl-CoA <=> Succinate. ATP + Succinate + CoA <=> ADP + Orthophosphate + Succinyl-CoA (R00405, EC 6.2.1.5). Catalysed by succinyl-CoA synthetase alpha subunit: THIAE_03255; succinyl-CoA synthetase beta subunit: sucC (THIAE_03250).
Step 8: Succinate <=> Fumarate. Quinone + Succinate <=> Hydroquinone + Fumarate (R02164, EC 1.3.5.1). Catalysed by succinate dehydrogenase flavoprotein subunit: sdhA (THIAE_04525); succinate dehydrogenase iron-sulfur subunit: sdhB (THIAE_04520); succinate dehydrogenase cytochrome b subunit: THIAE_04535; succinate dehydrogenase membrane anchor subunit: THIAE_04530.
Step 9: Fumarate <=> (S)-Malate. (S)-Malate <=> Fumarate + H2O (R01082, EC 4.2.1.2). Catalysed by fumarate hydratase, class II: THIAE_03680.
Step 10: (S)-Malate => Oxaloacetate. Reaction R00342 or R00361. No gene is listed for this step.

## Compounds on the reference map, across all species
Pyruvate; Acetyl-CoA; 2-Oxoglutarate; Oxaloacetate; Succinate; Thiamin diphosphate; Phosphoenolpyruvate; Succinyl-CoA; Fumarate; (S)-Malate; Citrate; Isocitrate; cis-Aconitate; 2-(alpha-Hydroxyethyl)thiamine diphosphate; Oxalosuccinate; 3-Carboxy-1-hydroxypropyl-ThPP; Enzyme N6-(lipoyl)lysine; Enzyme N6-(dihydrolipoyl)lysine; [Dihydrolipoyllysine-residue succinyltransferase] S-succinyldihydrolipoyllysine; [Dihydrolipoyllysine-residue acetyltransferase] S-acetyldihydrolipoyllysine

## Modules complete in this genome
  Citrate cycle, first carbon oxidation, oxaloacetate => 2-oxoglutarate (M00010)
  Pyruvate oxidation, pyruvate => acetyl-CoA (M00307)

## Related pathways
  Glycolysis / Gluconeogenesis; Ascorbate and aldarate metabolism; Fatty acid biosynthesis; Fatty acid degradation; Oxidative phosphorylation; Arginine biosynthesis; Alanine, aspartate and glutamate metabolism; Valine, leucine and isoleucine degradation; Tyrosine metabolism; D-Amino acid metabolism; Glyoxylate and dicarboxylate metabolism
